Pathway: Fatty acid biosynthesis - Photobacterium ganghwense
KEGG pathway pgh00061
Organism: Photobacterium ganghwense (Prokaryotes > Bacteria > other Gammaproteobacteria > Photobacterium)
Derived from the reference map by orthology, which does not show that the pathway is active here.
Only part of this genome's gene assignments is listed here.
Class: Metabolism > Lipid metabolism

## Fatty acid biosynthesis, elongation (module M00083, complete in this genome)
(1) Acetyl-[acyl-carrier protein] + Malonyl-[acyl-carrier protein] => Acetoacetyl-[acp]. Acetyl-[acyl-carrier protein] + Malonyl-[acyl-carrier protein] <=> Acetoacetyl-[acp] + CO2 + Acyl-carrier protein (R04355, EC 2.3.1.179, 2.3.1.41). Catalysed by 3-oxoacyl-[acyl-carrier-protein] synthase I: fabB (FH974_11250), FH974_24595; 3-oxoacyl-[acyl-carrier-protein] synthase II: fabF (FH974_05800).
(2) Acetoacetyl-[acp] <=> (3R)-3-Hydroxybutanoyl-[acyl-carrier protein]. (3R)-3-Hydroxybutanoyl-[acyl-carrier protein] + NADP+ <=> Acetoacetyl-[acp] + NADPH + H+ (R04533, EC 1.1.1.100). Catalysed by 3-oxoacyl-[acyl-carrier protein] reductase: fabG (FH974_05790), FH974_17275, FH974_21020, fabG (FH974_24585).
(3) (3R)-3-Hydroxybutanoyl-[acyl-carrier protein] <=> But-2-enoyl-[acyl-carrier protein]. (3R)-3-Hydroxybutanoyl-[acyl-carrier protein] <=> But-2-enoyl-[acyl-carrier protein] + H2O (R04428, EC 4.2.1.59). Catalysed by 3-hydroxyacyl-[acyl-carrier protein] dehydratase / trans-2-decenoyl-[acyl-carrier protein] isomerase: fabA (FH974_07940); 3-hydroxyacyl-[acyl-carrier-protein] dehydratase: fabZ (FH974_03125).
(4) But-2-enoyl-[acyl-carrier protein] <=> Butyryl-[acp]. Butyryl-[acp] + NAD+ <=> But-2-enoyl-[acyl-carrier protein] + NADH + H+ (R04429, EC 1.3.1.9). Catalysed by enoyl-[acyl-carrier protein] reductase / trans-2-enoyl-CoA reductase (NAD+): FH974_10340, FH974_24640.
(5) Butyryl-[acp] + Malonyl-[acyl-carrier protein] => 3-Oxohexanoyl-[acp]. Butyryl-[acp] + Malonyl-[acyl-carrier protein] <=> 3-Oxohexanoyl-[acp] + CO2 + Acyl-carrier protein (R04952, EC 2.3.1.179, 2.3.1.41). Catalysed by 3-oxoacyl-[acyl-carrier-protein] synthase I: fabB, FH974_24595; 3-oxoacyl-[acyl-carrier-protein] synthase II: fabF.
(6) 3-Oxohexanoyl-[acp] <=> (3R)-3-Hydroxyhexanoyl-[acyl-carrier protein]. (3R)-3-Hydroxyhexanoyl-[acyl-carrier protein] + NADP+ <=> 3-Oxohexanoyl-[acp] + NADPH + H+ (R04953, EC 1.1.1.100). Catalysed by 3-oxoacyl-[acyl-carrier protein] reductase: fabG, FH974_17275, FH974_21020.
(7) (3R)-3-Hydroxyhexanoyl-[acyl-carrier protein] <=> trans-Hex-2-enoyl-[acp]. (3R)-3-Hydroxyhexanoyl-[acyl-carrier protein] <=> trans-Hex-2-enoyl-[acp] + H2O (R04954, EC 4.2.1.59). Catalysed by 3-hydroxyacyl-[acyl-carrier protein] dehydratase / trans-2-decenoyl-[acyl-carrier protein] isomerase: fabA; 3-hydroxyacyl-[acyl-carrier-protein] dehydratase: fabZ.
(8) trans-Hex-2-enoyl-[acp] <=> Hexanoyl-[acp]. Hexanoyl-[acp] + NAD+ <=> trans-Hex-2-enoyl-[acp] + NADH + H+ (R04955, EC 1.3.1.9). Catalysed by enoyl-[acyl-carrier protein] reductase / trans-2-enoyl-CoA reductase (NAD+): FH974_10340, FH974_24640.
(9) Hexanoyl-[acp] + Malonyl-[acyl-carrier protein] => 3-Oxooctanoyl-[acp]. Hexanoyl-[acp] + Malonyl-[acyl-carrier protein] <=> 3-Oxooctanoyl-[acp] + CO2 + Acyl-carrier protein (R04957, EC 2.3.1.179, 2.3.1.41). Catalysed by 3-oxoacyl-[acyl-carrier-protein] synthase I: fabB, FH974_24595; 3-oxoacyl-[acyl-carrier-protein] synthase II: fabF.
(10) 3-Oxooctanoyl-[acp] <=> (3R)-3-Hydroxyoctanoyl-[acyl-carrier protein]. (3R)-3-Hydroxyoctanoyl-[acyl-carrier protein] + NADP+ <=> 3-Oxooctanoyl-[acp] + NADPH + H+ (R04536, EC 1.1.1.100). Catalysed by 3-oxoacyl-[acyl-carrier protein] reductase: fabG, FH974_17275, FH974_21020.
(11) (3R)-3-Hydroxyoctanoyl-[acyl-carrier protein] <=> trans-Oct-2-enoyl-[acp]. (3R)-3-Hydroxyoctanoyl-[acyl-carrier protein] <=> trans-Oct-2-enoyl-[acp] + H2O (R04537, EC 4.2.1.59). Catalysed by 3-hydroxyacyl-[acyl-carrier protein] dehydratase / trans-2-decenoyl-[acyl-carrier protein] isomerase: fabA; 3-hydroxyacyl-[acyl-carrier-protein] dehydratase: fabZ.
(12) trans-Oct-2-enoyl-[acp] <=> Octanoyl-[acp]. Octanoyl-[acp] + NAD+ <=> trans-Oct-2-enoyl-[acp] + NADH + H+ (R04958, EC 1.3.1.9). Catalysed by enoyl-[acyl-carrier protein] reductase / trans-2-enoyl-CoA reductase (NAD+): FH974_10340, FH974_24640.
(13) Octanoyl-[acp] + Malonyl-[acyl-carrier protein] => 3-Oxodecanoyl-[acp]. Octanoyl-[acp] + Malonyl-[acyl-carrier protein] <=> 3-Oxodecanoyl-[acp] + CO2 + Acyl-carrier protein (R04960, EC 2.3.1.179, 2.3.1.41). Catalysed by 3-oxoacyl-[acyl-carrier-protein] synthase I: fabB, FH974_24595; 3-oxoacyl-[acyl-carrier-protein] synthase II: fabF.
(14) 3-Oxodecanoyl-[acp] <=> (3R)-3-Hydroxydecanoyl-[acyl-carrier protein]. (3R)-3-Hydroxydecanoyl-[acyl-carrier protein] + NADP+ <=> 3-Oxodecanoyl-[acp] + NADPH (R04534, EC 1.1.1.100). Catalysed by 3-oxoacyl-[acyl-carrier protein] reductase: fabG, FH974_17275, FH974_21020.
(15) (3R)-3-Hydroxydecanoyl-[acyl-carrier protein] <=> trans-Dec-2-enoyl-[acp]. (3R)-3-Hydroxydecanoyl-[acyl-carrier protein] <=> trans-Dec-2-enoyl-[acp] + H2O (R04535, EC 4.2.1.59). Catalysed by 3-hydroxyacyl-[acyl-carrier protein] dehydratase / trans-2-decenoyl-[acyl-carrier protein] isomerase: fabA; 3-hydroxyacyl-[acyl-carrier-protein] dehydratase: fabZ.
(16) trans-Dec-2-enoyl-[acp] <=> Decanoyl-[acp]. Decanoyl-[acp] + NAD+ <=> trans-Dec-2-enoyl-[acp] + NADH + H+ (R04961, EC 1.3.1.9). Catalysed by enoyl-[acyl-carrier protein] reductase / trans-2-enoyl-CoA reductase (NAD+): FH974_10340, FH974_24640.
(17) Decanoyl-[acp] + Malonyl-[acyl-carrier protein] => 3-Oxododecanoyl-[acp]. Decanoyl-[acp] + Malonyl-[acyl-carrier protein] <=> 3-Oxododecanoyl-[acp] + CO2 + Acyl-carrier protein (R04963, EC 2.3.1.179, 2.3.1.41). Catalysed by 3-oxoacyl-[acyl-carrier-protein] synthase I: fabB, FH974_24595; 3-oxoacyl-[acyl-carrier-protein] synthase II: fabF.
(18) 3-Oxododecanoyl-[acp] <=> (3R)-3-Hydroxydodecanoyl-[acyl-carrier protein]. (3R)-3-Hydroxydodecanoyl-[acyl-carrier protein] + NADP+ <=> 3-Oxododecanoyl-[acp] + NADPH + H+ (R04964, EC 1.1.1.100). Catalysed by 3-oxoacyl-[acyl-carrier protein] reductase: fabG, FH974_17275, FH974_21020.
(19) (3R)-3-Hydroxydodecanoyl-[acyl-carrier protein] <=> trans-Dodec-2-enoyl-[acp]. (3R)-3-Hydroxydodecanoyl-[acyl-carrier protein] <=> trans-Dodec-2-enoyl-[acp] + H2O (R04965, EC 4.2.1.59). Catalysed by 3-hydroxyacyl-[acyl-carrier protein] dehydratase / trans-2-decenoyl-[acyl-carrier protein] isomerase: fabA; 3-hydroxyacyl-[acyl-carrier-protein] dehydratase: fabZ.
(20) trans-Dodec-2-enoyl-[acp] <=> Dodecanoyl-[acyl-carrier protein]. Dodecanoyl-[acyl-carrier protein] + NAD+ <=> trans-Dodec-2-enoyl-[acp] + NADH + H+ (R04724, EC 1.3.1.9). Catalysed by enoyl-[acyl-carrier protein] reductase / trans-2-enoyl-CoA reductase (NAD+): FH974_10340, FH974_24640.
(21) Dodecanoyl-[acyl-carrier protein] + Malonyl-[acyl-carrier protein] => 3-Oxotetradecanoyl-[acp]. Dodecanoyl-[acyl-carrier protein] + Malonyl-[acyl-carrier protein] <=> 3-Oxotetradecanoyl-[acp] + CO2 + Acyl-carrier protein (R04726, EC 2.3.1.179, 2.3.1.41). Catalysed by 3-oxoacyl-[acyl-carrier-protein] synthase I: fabB, FH974_24595; 3-oxoacyl-[acyl-carrier-protein] synthase II: fabF.
(22) 3-Oxotetradecanoyl-[acp] <=> (3R)-3-Hydroxytetradecanoyl-[acyl-carrier protein]. (3R)-3-Hydroxytetradecanoyl-[acyl-carrier protein] + NADP+ <=> 3-Oxotetradecanoyl-[acp] + NADPH + H+ (R04566, EC 1.1.1.100). Catalysed by 3-oxoacyl-[acyl-carrier protein] reductase: fabG, FH974_17275, FH974_21020.
(23) (3R)-3-Hydroxytetradecanoyl-[acyl-carrier protein] <=> trans-Tetradec-2-enoyl-[acp]. (3R)-3-Hydroxytetradecanoyl-[acyl-carrier protein] <=> trans-Tetradec-2-enoyl-[acp] + H2O (R04568, EC 4.2.1.59). Catalysed by 3-hydroxyacyl-[acyl-carrier protein] dehydratase / trans-2-decenoyl-[acyl-carrier protein] isomerase: fabA; 3-hydroxyacyl-[acyl-carrier-protein] dehydratase: fabZ.
(24) trans-Tetradec-2-enoyl-[acp] <=> Tetradecanoyl-[acp]. Tetradecanoyl-[acp] + NAD+ <=> trans-Tetradec-2-enoyl-[acp] + NADH + H+ (R04966, EC 1.3.1.9). Catalysed by enoyl-[acyl-carrier protein] reductase / trans-2-enoyl-CoA reductase (NAD+): FH974_10340, FH974_24640.
(25) Tetradecanoyl-[acp] + Malonyl-[acyl-carrier protein] => 3-Oxohexadecanoyl-[acp]. Tetradecanoyl-[acp] + Malonyl-[acyl-carrier protein] <=> 3-Oxohexadecanoyl-[acp] + CO2 + Acyl-carrier protein (R04968, EC 2.3.1.179, 2.3.1.41). Catalysed by 3-oxoacyl-[acyl-carrier-protein] synthase I: fabB, FH974_24595; 3-oxoacyl-[acyl-carrier-protein] synthase II: fabF.
(26) 3-Oxohexadecanoyl-[acp] <=> (3R)-3-Hydroxypalmitoyl-[acyl-carrier protein]. (3R)-3-Hydroxypalmitoyl-[acyl-carrier protein] + NADP+ <=> 3-Oxohexadecanoyl-[acp] + NADPH + H+ (R04543, EC 1.1.1.100). Catalysed by 3-oxoacyl-[acyl-carrier protein] reductase: fabG, FH974_17275, FH974_21020.
(27) (3R)-3-Hydroxypalmitoyl-[acyl-carrier protein] <=> trans-Hexadec-2-enoyl-[acp]. (3R)-3-Hydroxypalmitoyl-[acyl-carrier protein] <=> trans-Hexadec-2-enoyl-[acp] + H2O (R04544, EC 4.2.1.59). Catalysed by 3-hydroxyacyl-[acyl-carrier protein] dehydratase / trans-2-decenoyl-[acyl-carrier protein] isomerase: fabA; 3-hydroxyacyl-[acyl-carrier-protein] dehydratase: fabZ.
(28) trans-Hexadec-2-enoyl-[acp] <=> Hexadecanoyl-[acp]. Hexadecanoyl-[acp] + NAD+ <=> trans-Hexadec-2-enoyl-[acp] + NADH + H+ (R04969, EC 1.3.1.9). Catalysed by enoyl-[acyl-carrier protein] reductase / trans-2-enoyl-CoA reductase (NAD+): FH974_10340, FH974_24640.

## Fatty acid biosynthesis, initiation (module M00082, complete in this genome)
(1) Acetyl-CoA <=> Malonyl-CoA. ATP + Acetyl-CoA + HCO3- <=> ADP + Orthophosphate + Malonyl-CoA (R00742, EC 6.4.1.2). Catalysed by acetyl-CoA carboxylase, biotin carboxylase subunit: accC (FH974_14845); acetyl-CoA carboxylase carboxyl transferase subunit alpha: accA (FH974_03150); acetyl-CoA carboxylase carboxyl transferase subunit beta: FH974_11220; acetyl-CoA carboxylase biotin carboxyl carrier protein: FH974_14840.
(2) Malonyl-CoA => Malonyl-[acyl-carrier protein]. Malonyl-CoA + Acyl-carrier protein <=> CoA + Malonyl-[acyl-carrier protein] (R01626, EC 2.3.1.39). Catalysed by [acyl-carrier-protein] S-malonyltransferase: fabD (FH974_05785).
(3) From the substrate of step 1: Acetyl-CoA => Acetyl-[acyl-carrier protein]. Reaction R01624.
(4) Acetyl-[acyl-carrier protein] + Malonyl-[acyl-carrier protein] => Acetoacetyl-[acp]. Reaction R04355 (fabB, FH974_24595, fabF), as in step 1 of module M00083.
- Alternative to steps 3-4: Acetyl-CoA + Malonyl-[acyl-carrier protein] => Acetoacetyl-[acp]. Acetyl-CoA + Malonyl-[acyl-carrier protein] <=> Acetoacetyl-[acp] + CoA + CO2 (R10707, EC 2.3.1.180). Catalysed by 3-oxoacyl-[acyl-carrier-protein] synthase III: FH974_05780, FH974_08740; acetoacetyl-[acyl-carrier protein] synthase: FH974_19340.

## Further reactions
- Hexadecanoic acid => Palmitoyl-CoA. ATP + Hexadecanoic acid + CoA <=> AMP + Palmitoyl-CoA + Diphosphate (R01280, EC 6.2.1.3). Catalysed by long-chain-fatty-acid---CoA ligase: fadD (FH974_04870), FH974_06375, FH974_06605, FH974_13860, FH974_22180.
- Acyl-[acyl-carrier protein] + Malonyl-[acyl-carrier protein] => 3-Oxoacyl-[acyl-carrier protein]. Acyl-[acyl-carrier protein] + Malonyl-[acyl-carrier protein] <=> 3-Oxoacyl-[acyl-carrier protein] + CO2 + Acyl-carrier protein (R02768, EC 2.3.1.179, 2.3.1.41). Catalysed by 3-oxoacyl-[acyl-carrier-protein] synthase I: fabB, FH974_24595; 3-oxoacyl-[acyl-carrier-protein] synthase II: fabF.
- 3-Oxoacyl-[acyl-carrier protein] <=> (3R)-3-Hydroxyacyl-[acyl-carrier protein]. (3R)-3-Hydroxyacyl-[acyl-carrier protein] + NADP+ <=> 3-Oxoacyl-[acyl-carrier protein] + NADPH + H+ (R02767, EC 1.1.1.100). Catalysed by 3-oxoacyl-[acyl-carrier protein] reductase: fabG, FH974_17275, FH974_21020.
- (3R)-3-Hydroxyacyl-[acyl-carrier protein] <=> trans-2,3-Dehydroacyl-[acyl-carrier protein]. (3R)-3-Hydroxyacyl-[acyl-carrier protein] <=> trans-2,3-Dehydroacyl-[acyl-carrier protein] + H2O (R10208, EC 4.2.1.59). Catalysed by 3-hydroxyacyl-[acyl-carrier protein] dehydratase / trans-2-decenoyl-[acyl-carrier protein] isomerase: fabA; 3-hydroxyacyl-[acyl-carrier-protein] dehydratase: fabZ.
- trans-2,3-Dehydroacyl-[acyl-carrier protein] <=> Acyl-[acyl-carrier protein]. Acyl-[acyl-carrier protein] + NAD+ <=> trans-2,3-Dehydroacyl-[acyl-carrier protein] + NADH + H+ (R01403, EC 1.3.1.9). Catalysed by enoyl-[acyl-carrier protein] reductase / trans-2-enoyl-CoA reductase (NAD+): FH974_10340, FH974_24640.
- Hexadecanoyl-[acp] + Malonyl-[acyl-carrier protein] => 3-Oxostearoyl-[acp]. Hexadecanoyl-[acp] + Malonyl-[acyl-carrier protein] <=> 3-Oxostearoyl-[acp] + Acyl-carrier protein + CO2 (R07762, EC 2.3.1.179, 2.3.1.41). Catalysed by 3-oxoacyl-[acyl-carrier-protein] synthase I: fabB, FH974_24595; 3-oxoacyl-[acyl-carrier-protein] synthase II: fabF.
- 3-Oxostearoyl-[acp] <=> (3R)-3-Hydroxyoctadecanoyl-[acyl-carrier protein]. 3-Oxostearoyl-[acp] + NADPH + H+ <=> (3R)-3-Hydroxyoctadecanoyl-[acyl-carrier protein] + NADP+ (R07763, EC 1.1.1.100). Catalysed by 3-oxoacyl-[acyl-carrier protein] reductase: fabG, FH974_17275, FH974_21020.
- (3R)-3-Hydroxyoctadecanoyl-[acyl-carrier protein] <=> (2E)-Octadecenoyl-[acp]. (3R)-3-Hydroxyoctadecanoyl-[acyl-carrier protein] <=> (2E)-Octadecenoyl-[acp] + H2O (R07764, EC 2.3.1.-, 4.2.1.-). Catalysed by 3-hydroxyacyl-[acyl-carrier-protein] dehydratase: fabZ.
- trans-Dec-2-enoyl-[acp] <=> cis-Dec-3-enoyl-[acp] (R07639, EC 5.3.3.14). Catalysed by 3-hydroxyacyl-[acyl-carrier protein] dehydratase / trans-2-decenoyl-[acyl-carrier protein] isomerase: fabA.
- Long-chain fatty acid => Long-chain acyl-CoA. ATP + Long-chain fatty acid + CoA <=> AMP + Diphosphate + Long-chain acyl-CoA (R00390, EC 6.2.1.3). Catalysed by long-chain-fatty-acid---CoA ligase: fadD, FH974_06375, FH974_06605, FH974_13860, FH974_22180.

## Modules complete in this genome
- beta-Oxidation, acyl-CoA synthesis (M00086)
- Fatty acid biosynthesis, initiation (M00082)
- Fatty acid biosynthesis, elongation (M00083)
